Arginine biosynthesis in Candidatus Methanogranum sp. U3.2.1

Genome GCA_019262145.1 (Thermoplasmatota); 10 of 12 orthologous groups present.

- ArgJ, Glutamate N-acetyltransferase (ornithine transacetylase) (COG1364; EC 2.3.1.1;EC 2.3.1.35): KRP56_05015 (UAL07204.1, 408 aa)
  L-glutamate + acetyl-CoA = N-acetyl-L-glutamate + CoA + H(+); N(2)-acetyl-L-ornithine + L-glutamate = N-acetyl-L-glutamate + L-ornithine
- ArgB, N-acetylglutamate kinase (COG0548; EC 2.7.2.8): KRP56_05010 (UAL07203.1, 271 aa)
  N-acetyl-L-glutamate + ATP = N-acetyl-L-glutamyl 5-phosphate + ADP
- ArgC, N-acetyl-gamma-glutamylphosphate reductase (COG0002; EC 1.2.1.38): KRP56_05020 (UAL07205.1, 338 aa)
  N-acetyl-L-glutamate 5-semialdehyde + phosphate + NADP(+) = N-acetyl-L-glutamyl 5-phosphate + NADPH + H(+)
- ArgD, Acetylornithine aminotransferase (COG4992; EC 2.6.1.11;EC 2.6.1.17): KRP56_05005 (UAL07202.1, 390 aa)
  N(2)-acetyl-L-ornithine + 2-oxoglutarate = N-acetyl-L-glutamate 5-semialdehyde + L-glutamate; N-succinyl-(2S,6S)-2,6-diaminopimelate + 2-oxoglutarate = (S)-2-succinylamino-6-oxoheptanedioate + L-glutamate
- ArgE, Acetylornithine deacetylase (COG0624; EC 3.5.1.16): KRP56_00305 (UAL07746.1, 406 aa)
  N(2)-acetyl-L-ornithine + H2O = L-ornithine + acetate
- CarA, Carbamoylphosphate synthase small subunit (COG0505; EC 6.3.5.5): KRP56_02725 (UAL08178.1, 361 aa)
  hydrogencarbonate + L-glutamine + 2 ATP + H2O = carbamoyl phosphate + L-glutamate + 2 ADP + phosphate + 2 H(+)
- CarB, Carbamoylphosphate synthase large subunit (COG0458; EC 6.3.5.5): KRP56_02730 (UAL08179.1, 1069 aa), KRP56_05615 (UAL08473.1, 384 aa)
  hydrogencarbonate + L-glutamine + 2 ATP + H2O = carbamoyl phosphate + L-glutamate + 2 ADP + phosphate + 2 H(+)
- ArgF, Ornithine carbamoyltransferase (COG0078; EC 2.1.3.3): KRP56_02050 (UAL08055.1, 304 aa)
  carbamoyl phosphate + L-ornithine = L-citrulline + phosphate + H(+)
- ArgG, Argininosuccinate synthase (COG0137; EC 6.3.4.5): KRP56_05025 (UAL07206.1, 409 aa)
  L-citrulline + L-aspartate + ATP = 2-(N(omega)-L-arginino)succinate + AMP + diphosphate + H(+)
- ArgH, Argininosuccinate lyase (COG0165; EC 4.3.2.1): KRP56_05030 (UAL07207.1, 484 aa)
  2-(N(omega)-L-arginino)succinate = fumarate + L-arginine
Not found in this genome: ArgA (COG1246), ArgD (COG0160)
